A KEGG organism pathway
Organism: Fopius arisanus (Eukaryotes > Animals > Insects > Hymenoptera)
The steps and any description are KEGG's general ones. This genome's genes are matched to them by orthology.

Reaction sequence 1
1) sn-Glycerol 3-phosphate => 1-Acyl-sn-glycerol 3-phosphate. sn-Glycerol 3-phosphate + Acyl-CoA <=> 1-Acyl-sn-glycerol 3-phosphate + CoA (R00851, EC 2.3.1.15). Catalysed by glycerol-3-phosphate O-acyltransferase 1/2: mino (105263774); glycerol-3-phosphate O-acyltransferase 3/4: Gpat4 (105269155).
2) 1-Acyl-sn-glycerol 3-phosphate => Phosphatidate. Phosphatidate + CoA <=> 1-Acyl-sn-glycerol 3-phosphate + Acyl-CoA (R02241, EC 2.3.1.51). Catalysed by lysophosphatidate acyltransferase: Agpat1 (105267344), 105268722; lysocardiolipin and lysophospholipid acyltransferase: 105271154; lysophosphatidic acid acyltransferase / lysophosphatidylinositol acyltransferase: 105271567.
3) Phosphatidate => 1,2-Diacyl-sn-glycerol. Phosphatidate + H2O <=> 1,2-Diacyl-sn-glycerol + Orthophosphate (R02239, EC 3.1.3.4). Catalysed by phospholipid phosphatase: wun (105273627); phosphatidate phosphatase LPIN: Lpin (105264154); diacylglycerol diphosphate phosphatase / phosphatidate phosphatase: 105273769.
4) 1,2-Diacyl-sn-glycerol => Triacylglycerol. Triacylglycerol + CoA <=> 1,2-Diacyl-sn-glycerol + Acyl-CoA (R02251, EC 2.3.1.20). Catalysed by diacylglycerol O-acyltransferase 1: mdy (105271257).

Reaction sequence 2
1) Triacylglycerol => 1,2-Diacyl-sn-glycerol. Triacylglycerol + H2O <=> 1,2-Diacyl-sn-glycerol + Fatty acid (R02250, EC 3.1.1.3). Catalysed by pancreatic triacylglycerol lipase: 105265831, 105268725, 105271956; pancreatic lipase-related protein 2: 105265845.
2) 1,2-Diacyl-sn-glycerol => 1-Acylglycerol. 1,2-Diacyl-sn-glycerol + H2O <=> 1-Acylglycerol + Fatty acid (R02687, EC 3.1.1.3). Catalysed by pancreatic triacylglycerol lipase: 105265831, 105268725, 105271956; pancreatic lipase-related protein 2: 105265845.
3) 1-Acylglycerol => Glycerol. 1-Acylglycerol + H2O <=> Glycerol + Fatty acid (R01351, EC 3.1.1.23). Catalysed by abhydrolase domain-containing protein 16A: 105274010.

Further reactions
Glycerol => sn-Glycerol 3-phosphate. ATP + Glycerol <=> ADP + sn-Glycerol 3-phosphate (R00847, EC 2.7.1.30). Catalysed by glycerol kinase: Gk1 (105263041), mri (105264288), 105268935, 105269710.
1-Acylglycerol => 1-Acyl-sn-glycerol 3-phosphate. ATP + 1-Acylglycerol <=> ADP + 1-Acyl-sn-glycerol 3-phosphate (R02757, EC 2.7.1.94). Catalysed by acylglycerol kinase: Mulk (105264937).
1-Acylglycerol => 1,2-Diacyl-sn-glycerol. Acyl-CoA + 1-Acylglycerol <=> CoA + 1,2-Diacyl-sn-glycerol (R03755, EC 2.3.1.22). Catalysed by 2-acylglycerol O-acyltransferase 2: 105271757; DGAT1/2-independent enzyme synthesizing storage lipids: 105274213.
1,2-Diacyl-sn-glycerol => Phosphatidate. ATP + 1,2-Diacyl-sn-glycerol <=> ADP + Phosphatidate (R02240, EC 2.7.1.107). Catalysed by diacylglycerol kinase (ATP): Dgkepsilon (105267751), Dgk (105269573), 105269599, 105270157, rdgA (105271444).
1-Acylglycerol => 1,2-Diacyl-sn-glycerol. 2,3-Dehydroacyl-CoA + 1-Acylglycerol <=> CoA + 1,2-Diacyl-sn-glycerol (R03756, EC 2.3.1.22). Catalysed by 2-acylglycerol O-acyltransferase 2: 105271757; DGAT1/2-independent enzyme synthesizing storage lipids: 105274213.
Glycerol <=> D-Glyceraldehyde. Glycerol + NAD+ <=> D-Glyceraldehyde + NADH + H+ (R01036, EC 1.1.1.21). Catalysed by aldehyde reductase: 105269161, 105273356, 105273358, 105273359.
D-Glyceraldehyde <=> D-Glycerate. D-Glyceraldehyde + NAD+ + H2O <=> D-Glycerate + NADH + H+ (R01752, EC 1.2.1.3). Catalysed by aldehyde dehydrogenase (NAD+): 105266406, 105267149, Aldh (105272372); aldehyde dehydrogenase family 7 member A1: Aldh7A1 (105269842).
D-Glycerate => 2-Phospho-D-glycerate. D-Glycerate + ATP <=> 2-Phospho-D-glycerate + ADP (R08572, EC 2.7.1.165). Catalysed by glycerate 2-kinase: 105271206, 105271210.
Glycerol <=> D-Glyceraldehyde. Glycerol + NADP+ <=> D-Glyceraldehyde + NADPH + H+ (R01041, EC 1.1.1.2, 1.1.1.21). Catalysed by alcohol dehydrogenase (NADP+): 105270703, 105272173; aldehyde reductase: 105269161, 105273356, 105273358, 105273359.

Other genes on the map
105264269: alcohol dehydrogenase [NADP(+)]

This pathway is Glycerolipid metabolism - Fopius arisanus.
KEGG pathway fas00561
Class: Metabolism > Lipid metabolism

Modules complete in this genome
Acylglycerol degradation (M00098)
Triacylglycerol biosynthesis (M00089)
